A KEGG organism pathway
Organism: Cajanus cajan (pigeon pea) (Eukaryotes > Plants > Eudicots > Pea family)
Projected from a reference pathway through KEGG orthologs, so not all of it need apply to this organism.

## Reaction sequence 1
(1) Palmitoyl-CoA => 3-Dehydrosphinganine. Palmitoyl-CoA + L-Serine <=> 3-Dehydrosphinganine + CoA + CO2 (R01281, EC 2.3.1.50). Catalysed by serine palmitoyltransferase: 109803517, LCB1 (109814206).
(2) 3-Dehydrosphinganine => Sphinganine. Sphinganine + NADP+ <=> 3-Dehydrosphinganine + NADPH + H+ (R02978, EC 1.1.1.102). Catalysed by 3-dehydrosphinganine reductase: TSC10A (109805649).
(3) Sphinganine => Dihydroceramide. Acyl-CoA + Sphinganine <=> CoA + Dihydroceramide (R06517, EC 2.3.1.291, 2.3.1.297). Catalysed by very-long-chain ceramide synthase: 109788977, 109806080; ceramide synthase: LOH2 (109801348).
(4) Dihydroceramide => N-Acylsphingosine. Dihydroceramide + 2 Ferrocytochrome b5 + Oxygen + 2 H+ <=> N-Acylsphingosine + 2 Ferricytochrome b5 + 2 H2O (R06519, EC 1.14.19.17). Catalysed by sphingolipid 4-desaturase/C4-monooxygenase: DES-1-LIKE (109803659).
(5) N-Acylsphingosine => Sphingosine. N-Acylsphingosine + H2O <=> Fatty acid + Sphingosine (R01494, EC 3.5.1.23). Catalysed by neutral ceramidase: 109793302, 109795386, 109798512, 109806181, 109815333.

## Reaction sequence 2
(1) Sphingosine => Sphingosine 1-phosphate. Sphingosine + ATP <=> Sphingosine 1-phosphate + ADP (R01926, EC 2.7.1.91). Catalysed by sphingosine kinase: 109803185, 109805027.
(2) Sphingosine 1-phosphate => Ethanolamine phosphate. Sphingosine 1-phosphate <=> Ethanolamine phosphate + Hexadecenal (R06516, EC 4.1.2.27). Catalysed by sphinganine-1-phosphate aldolase: DPL1 (109812394).

## Further reactions
* Dihydroceramide => Sphinganine. Dihydroceramide + H2O <=> Fatty acid + Sphinganine (R06518, EC 3.5.1.23). Catalysed by dihydroceramidase: 109808857, 109809091, 109812491; neutral ceramidase: 109793302, 109795386, 109798512, 109806181, 109815333.
* Sphinganine => Sphinganine 1-phosphate. ATP + Sphinganine <=> ADP + Sphinganine 1-phosphate (R02976, EC 2.7.1.91). Catalysed by sphingosine kinase: 109803185, 109805027.
* Sphinganine 1-phosphate => Ethanolamine phosphate. Sphinganine 1-phosphate <=> Ethanolamine phosphate + Hexadecanal (R02464, EC 4.1.2.27). Catalysed by sphinganine-1-phosphate aldolase: DPL1.
* Sphinganine => Phytosphingosine. Sphinganine + 2 Ferrocytochrome b5 + Oxygen + 2 H+ <=> Phytosphingosine + 2 Ferricytochrome b5 + H2O (R06525, EC 1.14.18.5). Catalysed by sphinganine C4-monooxygenase: 109801001, 109812182.
* Phytoceramide => Phytosphingosine. Phytoceramide + H2O <=> Fatty acid + Phytosphingosine (R06528, EC 3.5.1.23). Catalysed by neutral ceramidase: 109793302, 109795386, 109798512, 109806181, 109815333.
* Dihydroceramide => Phytoceramide. Dihydroceramide + 2 Ferrocytochrome b5 + Oxygen + 2 H+ <=> Phytoceramide + 2 Ferricytochrome b5 + H2O (R06526, EC 1.14.18.5). Catalysed by sphinganine C4-monooxygenase: 109801001, 109812182.
* N-Acylsphingosine => Ceramide 1-phosphate. ATP + N-Acylsphingosine <=> ADP + Ceramide 1-phosphate (R01495, EC 2.7.1.138). Catalysed by ceramide kinase: ACD5 (109819074).
* Digalactosylceramide => Galactosylceramide. Digalactosylceramide + H2O <=> Galactosylceramide + D-Galactose (R04019, EC 3.2.1.22). Catalysed by alpha-galactosidase: 109789540, 109795015, 109796020, 109797526, 109803572.
* Sphingosine => N-Acylsphingosine. Acyl-CoA + Sphingosine <=> CoA + N-Acylsphingosine (R01496, EC 2.3.1.291, 2.3.1.297). Catalysed by very-long-chain ceramide synthase: 109788977, 109806080; ceramide synthase: LOH2.
* Glucosylceramide => N-Acylsphingosine. Glucosylceramide + H2O <=> D-Glucose + N-Acylsphingosine (R01498, EC 3.2.1.45). Catalysed by non-lysosomal glucosylceramidase: 109805189, 109811334.
* Lactosylceramide => Glucosylceramide. Lactosylceramide + H2O <=> Glucosylceramide + D-Galactose (R03355, EC 3.2.1.23). Catalysed by beta-galactosidase: 109813642; beta-galactosidase: BGAL17 (109805759).
* Gangliotriaosylceramide-II3 sulfate => Lactosylceramide sulfate. Gangliotriaosylceramide-II3 sulfate + H2O <=> Lactosylceramide sulfate + N-Acetyl-D-galactosamine (R12963, EC 3.2.1.52). Catalysed by hexosaminidase: 109790088, 109790975, 109791394, 109792179, HEXO1 (109812395).
* Globoside => alpha-D-Galactosyl-(1->4)-beta-D-galactosyl-(1->4)-beta-D-glucosyl-(1<->1)-ceramide. alpha-D-Galactosyl-(1->4)-beta-D-galactosyl-(1->4)-beta-D-glucosyl-(1<->1)-ceramide + N-Acetyl-D-galactosamine <=> Globoside + H2O (R04184, EC 3.2.1.52). Catalysed by hexosaminidase: 109790088, 109790975, 109791394, 109792179, HEXO1.
* alpha-D-Galactosyl-(1->4)-beta-D-galactosyl-(1->4)-beta-D-glucosyl-(1<->1)-ceramide => Lactosylceramide. alpha-D-Galactosyl-(1->4)-beta-D-galactosyl-(1->4)-beta-D-glucosyl-(1<->1)-ceramide + H2O <=> D-Galactose + Lactosylceramide (R03618, EC 3.2.1.22). Catalysed by alpha-galactosidase: 109789540, 109795015, 109796020, 109797526, 109803572.
* D-Galactosyl-N-acetyl-D-galactosaminyl-(N-acetylneuraminyl)-D-galactosyl-D-glucosylceramide => N-Acetyl-D-galactosaminyl-(N-acetylneuraminyl)-D-galactosyl-D-glucosylceramide. D-Galactosyl-N-acetyl-D-galactosaminyl-(N-acetylneuraminyl)-D-galactosyl-D-glucosylceramide + H2O <=> N-Acetyl-D-galactosaminyl-(N-acetylneuraminyl)-D-galactosyl-D-glucosylceramide + D-Galactose (R04633, EC 3.2.1.23). Catalysed by beta-galactosidase: BGAL17.
* N-Acetyl-D-galactosaminyl-(N-acetylneuraminyl)-D-galactosyl-D-glucosylceramide => GM3. N-Acetyl-D-galactosaminyl-(N-acetylneuraminyl)-D-galactosyl-D-glucosylceramide + H2O <=> GM3 + N-Acetyl-D-galactosamine (R04586, EC 3.2.1.52). Catalysed by hexosaminidase: 109790088, 109790975, 109791394, 109792179, HEXO1.
* GA1 => GA2. GA1 + H2O <=> GA2 + D-Galactose (R05112, EC 3.2.1.23). Catalysed by beta-galactosidase: BGAL17.
* GA2 => Lactosylceramide. GA2 + H2O <=> Lactosylceramide + N-Acetyl-D-galactosamine (R03492, EC 3.2.1.52). Catalysed by hexosaminidase: 109790088, 109790975, 109791394, 109792179, HEXO1.
* D-Glucosylsphingosine => Sphingosine. D-Glucosylsphingosine + H2O <=> D-Glucose + Sphingosine (R13178, EC 3.2.1.45). Catalysed by non-lysosomal glucosylceramidase: 109805189, 109811334.

## Other genes on the map
* 109814150: prosaposin isoform X2 [K12382]

## Compounds on the reference map, across all species
L-Serine; Palmitoyl-CoA; N-Acylsphingosine; Sphingosine; Ethanolamine phosphate; Sphingomyelin; Sphinganine; Sphinganine 1-phosphate; Glucosylceramide; Lactosylceramide; Psychosine; Galactosylceramide; 3-Dehydrosphinganine; Ceramide 1-phosphate; D-Glucosylsphingosine; Globoside; Lactosylceramide sulfate; Sphingosyl-phosphocholine; GM3; alpha-D-Galactosyl-(1->4)-beta-D-galactosyl-(1->4)-beta-D-glucosyl-(1<->1)-ceramide; N-Acetyl-D-galactosaminyl-(N-acetylneuraminyl)-D-galactosyl-D-glucosylceramide; D-Galactosyl-N-acetyl-D-galactosaminyl-(N-acetylneuraminyl)-D-galactosyl-D-glucosylceramide; Ceramide 2-aminoethylphosphonate; Ceramide phosphoethanolamine; Sphingosine 1-phosphate; Sulfatide; Digalactosylceramide; Digalactosylceramide sulfate; GM4; GA2; GA1; Dihydroceramide; Phytosphingosine; Phytoceramide; Gangliotriaosylceramide-II3 sulfate; Oxidized ceramide

Name of this pathway: Sphingolipid metabolism - Cajanus cajan (pigeon pea)
KEGG pathway ccaj00600
Class: Metabolism > Lipid metabolism

## Modules complete in this genome
* Sphingosine biosynthesis (M00099)
* Sphingosine degradation (M00100)
* Ceramide biosynthesis (M00094)

## Related pathways
* Glycine, serine and threonine metabolism; Glycosphingolipid biosynthesis - lacto and neolacto series; Glycosphingolipid biosynthesis - globo and isoglobo series; Glycosphingolipid biosynthesis - ganglio series
